Biotin biosynthesis in Dissulfuribacter thermophilus

Class: Cofactor biosynthesis. Proteins placed by automatic annotation (unreviewed entries).

Sub-pathway: 7,8-diaminononanoate from 8-amino-7-oxononanoate (SAM route)
Step 1 of 1: adenosylmethionine--8-amino-7-oxononanoate transaminase (EC 2.6.1.62). Genes: bioA (DBT_1717, A0A1B9F4S3)
  (8S)-8-amino-7-oxononanoate + S-adenosyl-L-methionine = S-adenosyl-4-methylsulfanyl-2-oxobutanoate + (7R,8S)-7,8-diammoniononanoate [RHEA:16861]

Sub-pathway: biotin from 7,8-diaminononanoate
Step 1 of 2: dethiobiotin synthase (EC 6.3.3.3). Genes: bioD (DBT_1716, A0A1B9F588)
  (7R,8S)-7,8-diammoniononanoate + CO2 + ATP = (4R,5S)-dethiobiotin + ADP + phosphate + 3 H(+) [RHEA:15805]
Step 2 of 2: biotin synthase (EC 2.8.1.6). Genes: bioB (DBT_1718, A0A1B9F4Y9)
  (4R,5S)-dethiobiotin + (sulfur carrier)-SH + 2 reduced [2Fe-2S]-[ferredoxin] + 2 S-adenosyl-L-methionine = (sulfur carrier)-H + biotin + 2 5'-deoxyadenosine + 2 L-methionine + 2 oxidized [2Fe-2S]-[ferredoxin] [RHEA:22060]
